A KEGG organism pathway
Organism: Acinetobacter schindleri (Prokaryotes > Bacteria > other Gammaproteobacteria > Acinetobacter)
The steps and any description are KEGG's general ones. This genome's genes are matched to them by orthology.
Only part of this genome's gene assignments is listed here.

Reactions
  L-Aspartate => 4-Phospho-L-aspartate. ATP + L-Aspartate <=> ADP + 4-Phospho-L-aspartate (R00480, EC 2.7.2.4). Catalysed by aspartate kinase: lysC (AsACE_CH01812).
  Sulfate => Adenylyl sulfate. ATP + Sulfate <=> Diphosphate + Adenylyl sulfate (R00529, EC 2.7.7.4). Catalysed by sulfate adenylyltransferase subunit 1: cysN (AsACE_CH00834); sulfate adenylyltransferase subunit 2: cysD (AsACE_CH00833).
  Pyruvate + L-Aspartate 4-semialdehyde => (2S,4S)-4-Hydroxy-2,3,4,5-tetrahydrodipicolinate. L-Aspartate 4-semialdehyde + Pyruvate <=> (2S,4S)-4-Hydroxy-2,3,4,5-tetrahydrodipicolinate + H2O (R10147, EC 4.3.3.7). Catalysed by 4-hydroxy-tetrahydrodipicolinate synthase: dapA (AsACE_CH00063).
  (2S,4S)-4-Hydroxy-2,3,4,5-tetrahydrodipicolinate => 2,3,4,5-Tetrahydrodipicolinate. 2,3,4,5-Tetrahydrodipicolinate + NAD+ + H2O <=> (2S,4S)-4-Hydroxy-2,3,4,5-tetrahydrodipicolinate + NADH + H+ (R04198, EC 1.17.1.8). Catalysed by 4-hydroxy-tetrahydrodipicolinate reductase: dapB (AsACE_CH02830).
  (2S,4S)-4-Hydroxy-2,3,4,5-tetrahydrodipicolinate => 2,3,4,5-Tetrahydrodipicolinate. 2,3,4,5-Tetrahydrodipicolinate + NADP+ + H2O <=> (2S,4S)-4-Hydroxy-2,3,4,5-tetrahydrodipicolinate + NADPH + H+ (R04199, EC 1.17.1.8). Catalysed by 4-hydroxy-tetrahydrodipicolinate reductase: dapB.

Other genes on the map
  asd (AsACE_CH00388): aspartate-semialdehyde dehydrogenase [K00133; EC 1.2.1.11]

This pathway is Monobactam biosynthesis - Acinetobacter schindleri.
KEGG pathway asj00261
Class: Metabolism > Biosynthesis of other secondary metabolites
